Organism: Nicotiana tabacum. Proteins placed by automatic annotation (unreviewed entries).

Sub-pathway: L-threonine from L-aspartate
Step 1 of 5: aspartate kinase (EC 2.7.2.4). Genes: LOC107813003 (A0A1S4BY08), LOC107820047 (A0A1S4CLC0)
  L-aspartate + ATP = 4-phospho-L-aspartate + ADP [RHEA:23776]
Step 1 of 5: aspartate kinase (EC 2.7.2.4); homoserine dehydrogenase (EC 1.1.1.3). Genes: LOC107787859 (A0A1S3ZL31), LOC107792492 (A0A1S4A0N3), LOC107794170 (A0A1S4A693)
  L-aspartate + ATP = 4-phospho-L-aspartate + ADP [RHEA:23776]
  L-homoserine + NADP(+) = L-aspartate 4-semialdehyde + NADPH + H(+) [RHEA:15761]
Step 2 of 5: aspartate-semialdehyde dehydrogenase (EC 1.2.1.11). Genes: LOC107813234 (A0A1S4BYV8), LOC107820046 (A0A1S4CLB7)
  L-aspartate 4-semialdehyde + phosphate + NADP(+) = 4-phospho-L-aspartate + NADPH + H(+) [RHEA:24284]
Step 3 of 5: homoserine dehydrogenase (EC 1.1.1.3). Genes: LOC107759801 (A0A1S3X086), LOC107795544 (A0A1S4AAW2)
  L-homoserine + NADP(+) = L-aspartate 4-semialdehyde + NADPH + H(+) [RHEA:15761]
Step 4 of 5: homoserine kinase (EC 2.7.1.39). Genes: LOC107773282 (A0A1S3Y890), LOC107807485 (A0A1S4BEV1), LOC107811011 (A0A1S4BR13)
  L-homoserine + ATP = O-phospho-L-homoserine + ADP + H(+) [RHEA:13985]
Step 5 of 5: threonine synthase (EC 4.2.3.1). Genes: LOC107767400 (A0A1S3XPL8), LOC107771544 (A0A1S3Y362), LOC107785910 (A0A1S3ZEA4), LOC107798068 (A0A1S4AIS1), LOC107803812 (A0A1S4B2L1), LOC107818452 (A0A1S4CFM0)
  O-phospho-L-homoserine + H2O = L-threonine + phosphate [RHEA:10840]

Pathway: L-threonine biosynthesis (amino-acid biosynthesis) in Nicotiana tabacum.
